AGORA2 Clostridiales incertae sedis nov ERR2221367: Methionine and cysteine metabolism
Organism: Clostridiales incertae sedis nov ERR2221367
18 reactions and 49 genes.

1. Adenosylhomocysteinase, EC 3.3.1.1
   S-Adenosyl-L-homocysteine + H2O <-> Adenosine + L-homocysteine  (cytosol)
   Genes: Clostridiales_incertae_sedis_nov_ERR2221367.RAST.CDS.2455 or Clostridiales_incertae_sedis_nov_ERR2221367.RAST.CDS.3575

2. O-Acetyl-L-homoserine acetate-lyase, EC 2.5.1.49
   O-Acetyl-L-homoserine + Reduced thioredoxin + thiosulfate(2-) <-> Acetate + H+ + L-homocysteine + Sulfite + Oxidized thioredoxin  (cytosol)
   Genes: Clostridiales_incertae_sedis_nov_ERR2221367.RAST.CDS.342 or Clostridiales_incertae_sedis_nov_ERR2221367.RAST.CDS.3069

3. cysteine synthase (Thiosulfate), EC 2.5.1.47
   O-Acetyl-L-serine + Reduced thioredoxin + thiosulfate(2-) <-> Acetate + L-cysteine + H+ + Sulfite + Oxidized thioredoxin  (cytosol)
   Genes: Clostridiales_incertae_sedis_nov_ERR2221367.RAST.CDS.343 or Clostridiales_incertae_sedis_nov_ERR2221367.RAST.CDS.1749 or Clostridiales_incertae_sedis_nov_ERR2221367.RAST.CDS.1111

4. Cysteine Transaminase, EC 2.6.1.1, 2.6.1.3
   2-Oxoglutarate + L-cysteine <-> L-glutamate + 3-mercaptopyruvate  (cytosol)
   Genes: Clostridiales_incertae_sedis_nov_ERR2221367.RAST.CDS.3639 or Clostridiales_incertae_sedis_nov_ERR2221367.RAST.CDS.2320 or Clostridiales_incertae_sedis_nov_ERR2221367.RAST.CDS.474 or Clostridiales_incertae_sedis_nov_ERR2221367.RAST.CDS.780 or Clostridiales_incertae_sedis_nov_ERR2221367.RAST.CDS.2379 or Clostridiales_incertae_sedis_nov_ERR2221367.RAST.CDS.159 or Clostridiales_incertae_sedis_nov_ERR2221367.RAST.CDS.164 or Clostridiales_incertae_sedis_nov_ERR2221367.RAST.CDS.1377 or Clostridiales_incertae_sedis_nov_ERR2221367.RAST.CDS.240 or Clostridiales_incertae_sedis_nov_ERR2221367.RAST.CDS.1433 or Clostridiales_incertae_sedis_nov_ERR2221367.RAST.CDS.589 or Clostridiales_incertae_sedis_nov_ERR2221367.RAST.CDS.3472 or Clostridiales_incertae_sedis_nov_ERR2221367.RAST.CDS.3817 or Clostridiales_incertae_sedis_nov_ERR2221367.RAST.CDS.3174 or Clostridiales_incertae_sedis_nov_ERR2221367.RAST.CDS.1167 or Clostridiales_incertae_sedis_nov_ERR2221367.RAST.CDS.36 or Clostridiales_incertae_sedis_nov_ERR2221367.RAST.CDS.3687 or Clostridiales_incertae_sedis_nov_ERR2221367.RAST.CDS.2845 or Clostridiales_incertae_sedis_nov_ERR2221367.RAST.CDS.3688 or Clostridiales_incertae_sedis_nov_ERR2221367.RAST.CDS.537 or Clostridiales_incertae_sedis_nov_ERR2221367.RAST.CDS.2207 or Clostridiales_incertae_sedis_nov_ERR2221367.RAST.CDS.3419 or Clostridiales_incertae_sedis_nov_ERR2221367.RAST.CDS.2925 or Clostridiales_incertae_sedis_nov_ERR2221367.RAST.CDS.2892 or Clostridiales_incertae_sedis_nov_ERR2221367.RAST.CDS.3637

5. O-succinylhomoserine lyase (L-cysteine), EC 2.5.1.48
   L-cysteine + O-Succinyl-L-homoserine -> L-cystathionine + H+ + Succinate  (cytosol)
   Genes: Clostridiales_incertae_sedis_nov_ERR2221367.RAST.CDS.342 or Clostridiales_incertae_sedis_nov_ERR2221367.RAST.CDS.3069

6. cystathionine b-lyase, EC 4.4.1.8
   L-cystathionine + H2O -> L-homocysteine + Ammonium + Pyruvate  (cytosol)
   Genes: Clostridiales_incertae_sedis_nov_ERR2221367.RAST.CDS.3279

7. 5-MethyltetrahydrofolateL-homocysteine S-methyltransferase, EC 2.1.1.13
   5-Methyltetrahydrofolate + L-homocysteine <-> H+ + L-methionine + 5,6,7,8-Tetrahydrofolate  (cytosol)
   Genes: Clostridiales_incertae_sedis_nov_ERR2221367.RAST.CDS.1992 or Clostridiales_incertae_sedis_nov_ERR2221367.RAST.CDS.1611

8. Methionine Adenosyltransferase, EC 2.5.1.6
   ATP + H2O + L-methionine -> S-Adenosyl-L-methionine + phosphate + Diphosphate  (cytosol)
   Genes: Clostridiales_incertae_sedis_nov_ERR2221367.RAST.CDS.75

9. L-methionine-S-oxide reductase, reversible, EC 1.8.4.13, 1.8.4.14
   L-Methionine Sulfoxide + Reduced thioredoxin <-> H2O + L-methionine + Oxidized thioredoxin  (cytosol)
   Genes: Clostridiales_incertae_sedis_nov_ERR2221367.RAST.CDS.3868

10. S-adenosylhomocysteine nucleosidase reversible, EC 3.2.2.9
   S-Adenosyl-L-homocysteine + H2O <-> Adenine + S-Ribosyl-L-homocysteine  (cytosol)
   Genes: Clostridiales_incertae_sedis_nov_ERR2221367.RAST.CDS.302 or Clostridiales_incertae_sedis_nov_ERR2221367.RAST.CDS.1910

11. O-acetylhomoserine (thiol)-lyase, EC 2.5.1.49
   O-Acetyl-L-homoserine + Hydrogen sulfide -> Acetate + H+ + L-homocysteine  (cytosol)
   Genes: Clostridiales_incertae_sedis_nov_ERR2221367.RAST.CDS.3069 or Clostridiales_incertae_sedis_nov_ERR2221367.RAST.CDS.342

12. 2-Hydroxy-3-keto-5-methylthiopentenyl-1-phosphate isomerase, EC 5.3.2.5
   2-Hydroxy-3-keto-5-methylthiopentenyl-1-phosphate -> 2,3-diketo-5-methylthio-1-phosphopentane  (cytosol)
   Genes: Clostridiales_incertae_sedis_nov_ERR2221367.RAST.CDS.1048

13. homoserine O-succinyltransferase, EC 2.3.1.46
   L-homoserine + Succinyl-CoA -> CoA + O-Succinyl-L-homoserine  (cytosol)
   Genes: Clostridiales_incertae_sedis_nov_ERR2221367.RAST.CDS.2148

14. O-succinylhomoserine lyase (H2S), irreversible, EC 4.2.99.9
   Hydrogen sulfide + O-Succinyl-L-homoserine -> H+ + L-homocysteine + Succinate  (cytosol)
   Genes: Clostridiales_incertae_sedis_nov_ERR2221367.RAST.CDS.3069 or Clostridiales_incertae_sedis_nov_ERR2221367.RAST.CDS.342

15. RE3009C
   Phosphoadenosine phosphosulfate + Reduced thioredoxin -> 2 H+ + adenosine 3,5-bismonophosphate(4-) + Sulfite + Oxidized thioredoxin  (cytosol)
   Genes: Clostridiales_incertae_sedis_nov_ERR2221367.RAST.CDS.1106 or Clostridiales_incertae_sedis_nov_ERR2221367.RAST.CDS.3680

16. Serine acetyltransferase (EC 2.3.1.30)
   Acetyl-CoA + L-serine -> O-Acetyl-L-serine + CoA  (cytosol)
   Genes: Clostridiales_incertae_sedis_nov_ERR2221367.RAST.CDS.896

17. cysteine synthase, EC 2.5.1.47
   O-Acetyl-L-serine + Hydrogen sulfide -> Acetate + L-cysteine + H+  (cytosol)
   Genes: Clostridiales_incertae_sedis_nov_ERR2221367.RAST.CDS.1111 or Clostridiales_incertae_sedis_nov_ERR2221367.RAST.CDS.1749 or Clostridiales_incertae_sedis_nov_ERR2221367.RAST.CDS.343

18. L-Serine Ammonia-Lyase Ec:4.3.1.17
   L-serine -> Ammonium + Pyruvate  (cytosol)
   Genes: (Clostridiales_incertae_sedis_nov_ERR2221367.RAST.CDS.2348 or Clostridiales_incertae_sedis_nov_ERR2221367.RAST.CDS.2439) or (Clostridiales_incertae_sedis_nov_ERR2221367.RAST.CDS.3375 or Clostridiales_incertae_sedis_nov_ERR2221367.RAST.CDS.2512) or (Clostridiales_incertae_sedis_nov_ERR2221367.RAST.CDS.1935 and Clostridiales_incertae_sedis_nov_ERR2221367.RAST.CDS.1935)

Genes: Clostridiales_incertae_sedis_nov_ERR2221367.RAST.CDS.2455, Clostridiales_incertae_sedis_nov_ERR2221367.RAST.CDS.3575, Clostridiales_incertae_sedis_nov_ERR2221367.RAST.CDS.302, Clostridiales_incertae_sedis_nov_ERR2221367.RAST.CDS.1910, Clostridiales_incertae_sedis_nov_ERR2221367.RAST.CDS.3069, Clostridiales_incertae_sedis_nov_ERR2221367.RAST.CDS.342, Clostridiales_incertae_sedis_nov_ERR2221367.RAST.CDS.1111, Clostridiales_incertae_sedis_nov_ERR2221367.RAST.CDS.1749, Clostridiales_incertae_sedis_nov_ERR2221367.RAST.CDS.343, Clostridiales_incertae_sedis_nov_ERR2221367.RAST.CDS.3639, Clostridiales_incertae_sedis_nov_ERR2221367.RAST.CDS.2320, Clostridiales_incertae_sedis_nov_ERR2221367.RAST.CDS.474, Clostridiales_incertae_sedis_nov_ERR2221367.RAST.CDS.780, Clostridiales_incertae_sedis_nov_ERR2221367.RAST.CDS.2379, Clostridiales_incertae_sedis_nov_ERR2221367.RAST.CDS.159, Clostridiales_incertae_sedis_nov_ERR2221367.RAST.CDS.164, Clostridiales_incertae_sedis_nov_ERR2221367.RAST.CDS.1377, Clostridiales_incertae_sedis_nov_ERR2221367.RAST.CDS.240, Clostridiales_incertae_sedis_nov_ERR2221367.RAST.CDS.1433, Clostridiales_incertae_sedis_nov_ERR2221367.RAST.CDS.589, Clostridiales_incertae_sedis_nov_ERR2221367.RAST.CDS.3472, Clostridiales_incertae_sedis_nov_ERR2221367.RAST.CDS.3817, Clostridiales_incertae_sedis_nov_ERR2221367.RAST.CDS.3174, Clostridiales_incertae_sedis_nov_ERR2221367.RAST.CDS.1167, Clostridiales_incertae_sedis_nov_ERR2221367.RAST.CDS.36, Clostridiales_incertae_sedis_nov_ERR2221367.RAST.CDS.3687, Clostridiales_incertae_sedis_nov_ERR2221367.RAST.CDS.2845, Clostridiales_incertae_sedis_nov_ERR2221367.RAST.CDS.3688, Clostridiales_incertae_sedis_nov_ERR2221367.RAST.CDS.537, Clostridiales_incertae_sedis_nov_ERR2221367.RAST.CDS.2207, Clostridiales_incertae_sedis_nov_ERR2221367.RAST.CDS.3419, Clostridiales_incertae_sedis_nov_ERR2221367.RAST.CDS.2925, Clostridiales_incertae_sedis_nov_ERR2221367.RAST.CDS.2892, Clostridiales_incertae_sedis_nov_ERR2221367.RAST.CDS.3637, Clostridiales_incertae_sedis_nov_ERR2221367.RAST.CDS.3279, Clostridiales_incertae_sedis_nov_ERR2221367.RAST.CDS.1048, Clostridiales_incertae_sedis_nov_ERR2221367.RAST.CDS.2148, Clostridiales_incertae_sedis_nov_ERR2221367.RAST.CDS.75, Clostridiales_incertae_sedis_nov_ERR2221367.RAST.CDS.3868, Clostridiales_incertae_sedis_nov_ERR2221367.RAST.CDS.1992, Clostridiales_incertae_sedis_nov_ERR2221367.RAST.CDS.1611, Clostridiales_incertae_sedis_nov_ERR2221367.RAST.CDS.1106, Clostridiales_incertae_sedis_nov_ERR2221367.RAST.CDS.3680, Clostridiales_incertae_sedis_nov_ERR2221367.RAST.CDS.896, Clostridiales_incertae_sedis_nov_ERR2221367.RAST.CDS.2348, Clostridiales_incertae_sedis_nov_ERR2221367.RAST.CDS.2439, Clostridiales_incertae_sedis_nov_ERR2221367.RAST.CDS.3375, Clostridiales_incertae_sedis_nov_ERR2221367.RAST.CDS.2512, Clostridiales_incertae_sedis_nov_ERR2221367.RAST.CDS.1935